Organism: Takifugu rubripes. Proteins placed by automatic annotation (unreviewed entries).

Sub-pathway: XMP from IMP
Step 1 of 1: IMP dehydrogenase (EC 1.1.1.205). Genes: impdh2 (H2TMF1), IMPDH (H2U9T9), impdh1b (H2UFZ8)
  IMP + NAD(+) + H2O = XMP + NADH + H(+) [RHEA:11708]

Pathway: XMP biosynthesis via de novo pathway (purine metabolism) in Takifugu rubripes.
